Protoheme biosynthesis in Accipiter nisus

Class: Porphyrin-containing compound metabolism. Proteins placed by automatic annotation (unreviewed entries).

Sub-pathway: protoheme from protoporphyrin-IX
Step 1 of 1: protoporphyrin ferrochelatase (EC 4.98.1.1). Genes: ENSANIG00000003174.1 (A0A8B9M9T4)
  heme b + 2 H(+) = protoporphyrin IX + Fe(2+) [RHEA:22584]
